Organism: Oryza meridionalis. Proteins placed by automatic annotation (unreviewed entries).

Sub-pathway: (R)-lactate from methylglyoxal
Step 1 of 2: lactoylglutathione lyase (EC 4.4.1.5). Genes: OMERI02G13250 (A0A0E0CJ81), OMERI05G08840 (A0A0E0DPC7), OMERI08G05100 (A0A0E0EIS7)
  (R)-S-lactoylglutathione = methylglyoxal + glutathione [RHEA:19069]

Pathway: methylglyoxal degradation (secondary metabolite metabolism) in Oryza meridionalis.
